Organism: Garicola koreensis. Proteins placed by automatic annotation (unreviewed entries).

Member: cytochrome-c oxidase (EC 7.1.1.9). Genes: FHX47_000744 (A0A7W5TP99)
  4 Fe(II)-[cytochrome c] + O2 + 8 H(+)(in) = 4 Fe(III)-[cytochrome c] + 2 H2O + 4 H(+)(out) [RHEA:11436]

Pathway: oxidative phosphorylation (energy metabolism) in Garicola koreensis.
